AGORA2 Prevotella shahii JCM 12083: genome-scale metabolic model of Prevotella shahii JCM 12083 (version 2.01)
AGORA2 reconstructs the metabolism of human-associated microbes: drafts from KBase/ModelSEED refined with the DEMETER pipeline (Heinken et al. 2023, PMID 36658342).

The model has 1045 reactions, 1024 metabolites and 565 genes. Metabolites by compartment: cytoplasm 850, extracellular 87, periplasm 87.
Reactions are grouped by the subsystem they have in other AGORA2 strains.

Subsystems (reactions, genes):
- Transport, periplasmatic: 175, 0
- Glycerophospholipid metabolism: 134, 14
- Fatty acid synthesis: 106, 14
- Exchange/demand reaction: 97, 109
- Nucleotide interconversion: 52, 38
- Cell wall biosynthesis: 30, 20
- Lipopolysaccharide biosynthesis: 30, 14
- Folate metabolism: 25, 26
- Glycolysis/gluconeogenesis: 24, 24
- Peptide metabolism: 18, 7
- NAD metabolism: 17, 23
- Aminosugar metabolism: 15, 30
- Arginine and proline metabolism: 14, 13
- Methionine and cysteine metabolism: 14, 18
- Glycine, serine, alanine, and threonine metabolism: 13, 19
- Pyrimidine synthesis: 13, 19
- Citric acid cycle: 13, 18
- Starch and sucrose metabolism: 12, 17
- Vitamin B2 metabolism: 12, 17
- Pyrimidine catabolism: 12, 12
- Purine synthesis: 11, 12
- Respiration: 11, 6
- Phenylalanine metabolism: 11, 10
- Pentose phosphate pathway: 11, 12
- CoA synthesis: 10, 9
- Purine catabolism: 10, 13
- Pyruvate metabolism: 10, 15
- Terpenoid backbone biosynthesis: 10, 11
- Fructose and mannose metabolism: 10, 18
- Vitamin B12 metabolism: 9, 5
- Propanoate metabolism: 8, 16
- Pentose and glucuronate interconversions: 7, 10
- Vitamin B6 metabolism: 7, 6
- Alanine and aspartate metabolism: 6, 9
- Galactose metabolism: 6, 15
- Ubiquinone and other terpenoid-quinone biosynthesis: 6, 9
- Valine, leucine, and isoleucine metabolism: 6, 3
- Histidine metabolism: 5, 7
- Plant polysaccharide degradation: 5, 7
- Glutamate metabolism: 5, 15
- Thiamine metabolism: 5, 6
- Lysine metabolism: 4, 2
- Nucleotide salvage pathway: 4, 3
- Fatty acid oxidation: 3, 6
- Tryptophan metabolism: 3, 3
- Cholesterol metabolism: 3, 3
- Urea cycle: 3, 2
- Tyrosine metabolism: 3, 5
- Ascorbate and aldarate metabolism: 2, 3
- Aminobenzoate degradation: 2, 2
- Beta-alanine metabolism: 2, 2
- Glutathione metabolism: 2, 7
- Heme synthesis: 2, 3
- Nucleotide sugar metabolism: 2, 3
- Others: 2, 4
- ROS detoxification: 2, 2
- Biotin metabolism: 1, 1
- tRNA Charging: 1, 1
- Tetrahydrobiopterin metabolism: 1, 2
- Miscellaneous: 1, 1
- Squalene and cholesterol synthesis: 1, 2
- O-glycan degradation: 1, 5
- Glyoxylate and dicarboxylate metabolism: 1, 2
- Oxidative phosphorylation: 1, 0
- Lipoate metabolism: 1, 1
- Sulfur metabolism: 1, 2
- Reactions with no subsystem: 1, 0

Biomass reaction biomass303: 0.0030965 10-Formyltetrahydrofolate + 0.0030965 2-Demethylmenaquinone 8 + 0.0030965 5-Methyltetrahydrofolate + 0.0030965 acyl carrier protein + 0.025011 Peptidoglycan polymer (n subunits) + 0.0030965 Adenosylcobalamin + 0.42793 L-alanine + 0.0030965 S-Adenosyl-L-methionine + 0.2467 L-arginine + 0.20083 L-asparagine + 0.20083 L-aspartate + 40.1102 ATP + 0.0030965 calcium(2+) + 0.0030965 Chloride + 0.010648 cardiolipin (tetraoctadecanoyl, n-C18:0) + 0.010648 cardiolipin (14-methyl-hexadecanoyl, anteiso-C17) + 0.010648 cardiolipin (15-methyl-hexadecanoyl, iso-C17) + 0.0030965 Coenzyme A + 0.0030965 Co2+ + 0.025011 core oligosaccharide lipid A + 0.084104 CTP + 0.0030965 Cu2+ + 0.076146 L-cysteine + 0.017823 dATP + 0.01422 dCTP + 0.01422 dGTP + DNA replication + 0.02504 dTDP-L-rhamnose + 0.017823 dTTP + 0.0030965 Flavin adenine dinucleotide oxidized + 0.0030965 Fe2+ + 0.0030965 Fe3+ + 0.21909 L-glutamine + 0.21909 L-glutamate + 0.50987 Glycine + 0.0030965 Reduced glutathione + 0.13541 GTP + 35.5403 Water + 0.079264 L-histidine + 0.2418 L-isoleucine + 0.0030965 potassium + 0.02504 KDO(2)-lipid IV(A) with laurate + 0.37539 L-leucine + 0.28544 L-lysine + 0.1278 L-methionine + 0.0030965 magnesium + 0.0030965 Mn2+ + 0.0030965 Menaquinone 8 + 0.0030965 Nicotinamide adenine dinucleotide + 0.0030965 Nicotinamide adenine dinucleotide phosphate + 0.010648 phosphatidylethanolamine (dioctadecanoyl, n-C18:0) + 0.010648 Phosphatidylethanolamine (14-methyl-hexadecanoyl, anteiso-C17) + 0.010648 Phosphatidylethanolamine (15-methyl-hexadecanoyl, iso-C17) + 0.010648 Phosphatidylglycerol (dioctadecanoyl, n-C18:0) + 0.010648 Phosphatidylglycerol (14-methyl-hexadecanoyl, anteiso-C17) + 0.010648 Phosphatidylglycerol (15-methyl-hexadecanoyl, iso-C17) + 0.15452 L-phenylalanine + 0.0030965 Protoheme + 0.18435 L-proline + Protein biosynthesis + 0.0030965 Putrescine + 0.0030965 Pyridoxal 5-phosphate + 0.0030965 Ubiquinone-8 + 0.0030965 Riboflavin + RNA transcription + 0.17946 L-serine + 0.0030965 Siroheme + 0.0030965 sulfate + 0.0030965 Spermidine + 0.0030965 5,6,7,8-Tetrahydrofolate + 0.0030965 Thiamine diphosphate + 0.21107 L-threonine + 0.047202 L-tryptophan + 0.12068 L-tyrosine + 0.025011 Undecaprenyl diphosphate + 0.090832 UTP + 0.35223 L-valine + 0.0030965 Zinc => 0.025011 Peptidoglycan polymer (n-1 subunits) + 40 ADP + 0.0030965 apoprotein + Produced biomass + 0.0030965 Cobinamide + 0.0030965 5,6-Dimethylbenzimidazole + 40 proton + 39.9969 hydrogenphosphate + 0.4846 Diphosphate